# KCND2
Organism: Homo sapiens

Predicted complexes listed under this subunit:
- KCNIP4, KCNIP2, KCNIP1, KCND2 [CFinder, Compleat]